A KEGG organism pathway
Organism: Candidatus Uabimicrobium helgolandensis (Prokaryotes > Bacteria > Planctomycetota > Uabimicrobium)
The steps and any description are KEGG's general ones. This genome's genes are matched to them by orthology.

## Interactions and regulation (reference wiring, genes placed by orthology)
Orthophosphate is linked to UABHE_002404 [pstB] (relation type not given).
Sodium cation is linked to UABHE_000998 [natA] (relation type not given).
Fe3+ is linked to the complex of UABHE_005167 [afuC] + UABHE_005168 [afuB]/UABHE_005874 [afuB] + UABHE_003381 [afuA]/UABHE_005169 [afuA] (relation type not given).
Molybdate is linked to the complex of UABHE_002557 [modC] + modB + modA (relation type not given).
Lipoprotein is linked to UABHE_006733 [lolD] (relation type not given).
Lipopolysaccharide is linked to the complex of lptB + UABHE_004609 [lptG] + UABHE_001082 [lptF] (relation type not given).
Maltose/Maltodextrin is linked to ugpC/UABHE_004567 [malK]/UABHE_003012 [msmX] (relation type not given).
Betaine/Choline/L-Proline is linked to the complex of UABHE_002083 [proV] + UABHE_002084 [proW] (relation type not given).
Betaine/Choline/L-Proline is linked to the complex of UABHE_006392 [opuA] + UABHE_006393 [opuC] (relation type not given).
Galactose oligosaccharide/Cyclomaltodextrin/Maltodextrin is linked to ugpC/UABHE_004567 [malK]/UABHE_003012 [msmX] (relation type not given).
Melibiose/Raffinose/Isomaltotriose is linked to ugpC/UABHE_003012 [msmX] (relation type not given).
Mannitol/D-Sorbitol is linked to ugpC/UABHE_004567 [malK]/UABHE_003012 [msmX] (relation type not given).
Sucrose/Maltose/alpha,alpha-Trehalose is linked to ugpC/UABHE_003012 [msmX] (relation type not given).
Oligopeptide is linked to the complex of UABHE_000019 [oppF] + UABHE_000018 [oppD] + UABHE_000017 [oppC] + UABHE_000016 [oppB] + UABHE_000014 [oppA]/UABHE_000015 [oppA] (relation type not given).
alpha,alpha-Trehalose/Maltose is linked to the complex of UABHE_004567 [malK] + UABHE_004568 [thuG] + UABHE_004569 [thuE] (relation type not given).
Cellobiose is linked to ugpC/UABHE_003012 [msmX] (relation type not given).
alpha-1,5-L-Arabinobiose/alpha-1,5-L-Arabinotriose/alpha-1,5-L-Arabinotetraose is linked to ugpC/UABHE_003012 [msmX] (relation type not given).
Chitobiose is linked to ugpC/UABHE_003012 [msmX] (relation type not given).
Phospholipid is linked to the complex of UABHE_004844 [mlaF]/UABHE_004988 [mlaF] + UABHE_004847 [mlaE]/UABHE_004987 [mlaE] + UABHE_000719 [mlaD]/UABHE_004846 [mlaD] (relation type not given).
D-Glucose/D-Mannose is linked to ugpC/UABHE_003012 [msmX] (relation type not given).
Zinc cation is linked to the complex of UABHE_005633 [znuC] + UABHE_000681 [znuB]/UABHE_005632 [znuB] + UABHE_003981 [znuA]/UABHE_005634 [znuA] (relation type not given).
Zinc cation/Manganese/Fe2+ is linked to the complex of UABHE_004428 [troB]/UABHE_006170 [troB] + UABHE_004430 [troD] + UABHE_004429 [troC] + UABHE_004427 [troA] (relation type not given).
D-Xylose is linked to the complex of UABHE_005857 [xylG] + UABHE_005856 [xylH] + UABHE_005858 [xylF] (relation type not given).
Biotin is linked to UABHE_002228 [bioY] (relation type not given).
Biotin is linked to UABHE_002228 [bioY] (relation type not given).

## Genes
modA (UABHE_003479): (GenBank) molybdate ABC transporter substrate-binding protein [K02020]
modB (UABHE_003480): (GenBank) molybdate ABC transporter permease subunit [K02018]
UABHE_002557: ATP-binding cassette domain-containing protein [K02017; EC 7.3.2.5]
UABHE_003381: extracellular solute-binding protein [K02012]
UABHE_005169: Fe(3+) ABC transporter substrate-binding protein [K02012]
UABHE_005168: iron ABC transporter permease [K02011]
UABHE_005874: hypothetical protein [K02011]
UABHE_005167: ABC transporter ATP-binding protein [K02010; EC 7.2.2.7]
UABHE_002084: glycine betaine ABC transporter substrate-binding protein [K02001]
UABHE_002083: betaine/proline/choline family ABC transporter ATP-binding protein [K02000; EC 7.6.2.9]
UABHE_006393: glycine betaine ABC transporter substrate-binding protein [K05845]
UABHE_006392: ABC transporter ATP-binding protein [K05847; EC 7.6.2.9]
UABHE_004567: ABC transporter ATP-binding protein [K10111; EC 7.5.2.-]
UABHE_003012: ABC transporter ATP-binding protein [K10112; EC 7.5.2.-]
ugpC (UABHE_005559): (GenBank) sn-glycerol-3-phosphate ABC transporter ATP-binding protein UgpC [K10112; EC 7.5.2.-]
UABHE_004569: extracellular solute-binding protein [K10236]
UABHE_004568: carbohydrate ABC transporter permease [K10238]
UABHE_000719: MlaD family protein [K02067]
UABHE_004846: MlaD family protein [K02067]
UABHE_004847: ABC transporter permease [K02066]
UABHE_004987: ABC transporter permease [K02066]
UABHE_004844: ATP-binding cassette domain-containing protein [K02065]
UABHE_004988: ABC transporter ATP-binding protein [K02065]
UABHE_005858: substrate-binding domain-containing protein [K10543]
UABHE_005856: ATPase [K10544]
UABHE_005857: ATP-binding cassette domain-containing protein [K10545; EC 7.5.2.10]
UABHE_002404: ATP-binding cassette domain-containing protein [K02036; EC 7.3.2.1]
UABHE_000014: peptide ABC transporter substrate-binding protein [K15580]
UABHE_000015: peptide ABC transporter substrate-binding protein [K15580]
UABHE_000016: ABC transporter permease subunit [K15581]
UABHE_000017: ABC transporter permease [K15582]
UABHE_000018: ABC transporter ATP-binding protein [K15583]
UABHE_000019: dipeptide ABC transporter ATP-binding protein [K10823]
UABHE_003981: zinc ABC transporter substrate-binding protein [K09815]
UABHE_005634: zinc ABC transporter substrate-binding protein [K09815]
UABHE_000681: iron chelate uptake ABC transporter family permease subunit [K09816]
UABHE_005632: metal ABC transporter permease [K09816]
UABHE_005633: metal ABC transporter ATP-binding protein [K09817; EC 7.2.2.20]
UABHE_004427: zinc ABC transporter substrate-binding protein [K11707]
UABHE_004429: iron chelate uptake ABC transporter family permease subunit [K11708]
UABHE_004430: iron chelate uptake ABC transporter family permease subunit [K11709]
UABHE_004428: metal ABC transporter ATP-binding protein [K11710; EC 7.2.2.5]
UABHE_006170: metal ABC transporter ATP-binding protein [K11710; EC 7.2.2.5]
UABHE_002228: biotin transporter BioY [K03523]
UABHE_000998: ATP-binding cassette domain-containing protein [K09697; EC 7.2.2.4]
UABHE_006733: ABC transporter ATP-binding protein [K09810; EC 7.6.2.-]
UABHE_001082: LptF/LptG family permease [K07091]
UABHE_004609: LptF/LptG family permease [K11720]
lptB (UABHE_000968): (GenBank) LPS export ABC transporter ATP-binding protein [K06861; EC 7.5.2.5]
UABHE_002198: ABC transporter ATP-binding protein [K16921]
UABHE_001137: ABC transporter ATP-binding protein [K11085; EC 7.5.2.6]
UABHE_002531: ABC transporter ATP-binding protein [K11085; EC 7.5.2.6]
UABHE_003433: ABC transporter ATP-binding protein [K18889]
UABHE_003432: ABC transporter ATP-binding protein [K18890]
UABHE_004539: peptidase domain-containing ABC transporter [K11004]
UABHE_004540: peptidase domain-containing ABC transporter [K11004]

The pathway described above: ABC transporters - Candidatus Uabimicrobium helgolandensis
KEGG pathway uhl02010
Class: Environmental Information Processing > Membrane transport
